Beta-alanine biosynthesis II

Organism: Hordeum vulgare
Source: Plant Reactome R-HVU-1119445; GO: obsolete beta-alanine biosynthetic process via 3-hydroxypropionate (GO:0033395)

Inferred computationally, by protein orthology, from the curated rice pathway; names of forms and residue numbers follow that pathway's proteins.

Part of: Amino acid biosynthesis

Steps (the source gives no order; links and order are inferred where one step's product is used by another):

Step 1: FAD+propionyl-CoA->FADH2+Aacrylyl-CoA
Reaction: FAD + PROP-CoA => FADH2 + acryloyl-CoA
Compartment: mitochondrial matrix
Enzyme or catalyst: Homologues of acyl-coenzyme A oxidase (LOC_OS11G39220.1), oxidoreductase activity, acting on the CH-CH group of donors (EC 1.3)
Where:
  PROP-CoA = propionyl-CoA(4-)
  Homologues of acyl-coenzyme A oxidase (LOC_OS11G39220.1) = any of HORVU.MOREX.r3.7HG0658050, LOC123413492
Leads to: step 2

Step 2: acrylyl-CoA+H2O->3-hydroxypropionyl-CoA
Reaction: acryloyl-CoA + H2O => 3-hydroxypropionyl-CoA
Compartment: mitochondrial matrix
Enzyme or catalyst: Homologues of enoyl-CoA hydratase (LOC_Os02g17390), enoyl-CoA hydratase activity (EC 4.2.1.17)
Where:
  3-hydroxypropionyl-CoA = 3-hydroxypropanoyl-CoA
  Homologues of enoyl-CoA hydratase (LOC_Os02g17390) = any of LOC123442709, LOC123406086

Genes (4): HORVU.MOREX.r3.7HG0658050, LOC123406086, LOC123413492, LOC123442709